Fatty acid biosynthesis in Ectocarpus siliculosus

Class: Lipid metabolism. Proteins placed by automatic annotation (unreviewed entries).

Member: very-long-chain (3R)-3-hydroxyacyl-CoA dehydratase (EC 4.2.1.134). Genes: Esi_0173_0023 (D7FN17)
  a very-long-chain (3R)-3-hydroxyacyl-CoA = a very-long-chain (2E)-enoyl-CoA + H2O [RHEA:45812]
Other members. Genes: Esi_0032_0044 (D7FX13), FAE (Esi_0009_0115, D8LTR7)
